One subsystem of Gut microbiome atlas model msp_0636, a genome-scale metabolic model of Alistipes [Bacteroidales] bacterium 55 9 (metagenomic species pangenome msp_0636): 18 reactions.
The model file names no subsystems; reactions are grouped by the subsystem or pathway that their identifiers have in BiGG, VMH, KEGG or MetaCyc, so a group may be only a fragment of its pathway.

1. (R)-Mevalonate:NAD+ oxidoreductase (CoA-acetylating), EC 1.1.1.88
   2 NAD + CoA + Mevalonic acid ⇌ 2 NADH + 2 H+ + HMG-CoA  (cytosol)

2. ATP:(R)-mevalonate 5-phosphotransferase, EC 2.7.1.36
   ATP + Mevalonic acid → ADP + 5-phosphomevalonate  (cytosol)

3. ATP:(R)-5-phosphomevalonate phosphotransferase, EC 2.7.4.2
   ATP + 5-phosphomevalonate ⇌ ADP + 5-diphosphomevalonate  (cytosol)

4. ATP:(R)-5-diphosphomevalonate carboxy-lyase (dehydrating), EC 4.1.1.33
   ATP + 5-diphosphomevalonate → ADP + Phosphate + CO2 + Isopentenyldiphosphate  (cytosol)

5. Isopentenyl-diphosphate delta3-delta2-isomerase, EC 5.3.3.2
   Isopentenyldiphosphate ⇌ DMAPP  (cytosol)

6. Dimethylallyl-diphosphate:isopentenyl-diphosphate, EC 2.5.1.1, 2.5.1.10, 2.5.1.29
   Isopentenyldiphosphate + DMAPP → PPi + Geranyldiphosphate  (cytosol)

7. Geranyl-diphosphate:isopentenyl-diphosphate geranyltrans-transferase, EC 2.5.1.1, 2.5.1.10, 2.5.1.29
   Isopentenyldiphosphate + Geranyldiphosphate → PPi + Farnesyldiphosphate  (cytosol)

8. trans,trans-Farnesyl-diphosphate:isopentenyl-diphosphate, EC 2.5.1.29
   Isopentenyldiphosphate + Farnesyldiphosphate → PPi + Geranylgeranyl diphosphate  (cytosol)

9. decaprenyl synthase, EC 2.5.1.91
   7 Isopentenyldiphosphate + Farnesyldiphosphate → 7 PPi + all trans Decaprenyl diphosphate  (cytosol)

10. di-trans,poly-cis-Decaprenyl-diphosphate:isopentenyl-diphosphate, EC 2.5.1.31
   7 Isopentenyldiphosphate + trans,trans,cis-Geranylgeranyl diphosphate → 7 PPi + Bactoprenyl diphosphate  (cytosol)

11. CTP: 2-C-Methyl-D-erythritol 4-phosphate cytidylyltransferase, EC 2.7.7.60
   CTP + 2-C-methyl-D-erythritol4-phosphate ⇌ PPi + 4--cytidine5-diphospho-2-C-methyl-D-erythritol  (cytosol)

12. ATP: 4-(Cytidine 5'-diphospho)-2-C-methyl-D-erythritol, EC 2.7.1.148
   ATP + 4--cytidine5-diphospho-2-C-methyl-D-erythritol ⇌ ADP + 2-phospho-4--cytidine5-diphospho-2-C-methyl-D-erythritol  (cytosol)

13. 2-Phospho-4-(cytidine 5'-diphospho)-2-C-methyl-D-erythritol, EC 4.6.1.12
   CMP + 2-C-methyl-D-erythritol2-4-cyclodiphosphate → 2-phospho-4--cytidine5-diphospho-2-C-methyl-D-erythritol  (cytosol)

14. 1-Deoxy-D-xylulose-5-phosphate isomeroreductase, EC 1.1.1.267
   NADP + 2-C-methyl-D-erythritol4-phosphate ⇌ NADPH + H+ + 1-deoxy-D-xylulose5-phosphate  (cytosol)

15. S-Adenosyl-L-methionine:protein-C-terminal-S-farnesyl-L-cysteine, EC 2.1.1.100
   S-Adenosyl-L-methionine + Protein C-terminal S-farnesyl-L-cysteine → S-Adenosyl-homocysteine + Protein C-terminal S-farnesyl-L-cysteine methyl ester  (cytosol)

16. (E)-4-hydroxy-3-methylbut-2-en-1-yl-diphosphate:oxidized ferredoxinoxidoreductase (hydrating), EC 1.17.7.1
   2-C-methyl-D-erythritol2-4-cyclodiphosphate + 2 Reducedferredoxin ⇌ H2O + 1-Hydroxy-2-methyl-2-butenyl 4-diphosphate + 2 Oxidizedferredoxin  (cytosol)

17. isopentenyl-diphosphate:NAD(P)+ oxidoreductase, EC 1.17.1.2
   NADPH + H+ + 1-Hydroxy-2-methyl-2-butenyl 4-diphosphate → H2O + NADP + Isopentenyldiphosphate  (cytosol)

18. 1-hydroxy-2-methyl-2-(E)-butenyl 4-diphosphate reductase (dmpp), EC 1.17.1.2
   NADH + H+ + 1-Hydroxy-2-methyl-2-butenyl 4-diphosphate → H2O + NAD + DMAPP  (cytosol)

Subsystem: Terpenoid backbone biosynthesis